Pyrimidine biosynthesis in Entomobacter blattae G55GP

Genome GCF_014672835.1 (Alphaproteobacteria); 9 of 10 orthologous groups present.

- PyrB, Asparta (COG0540; Hte carbamoyltransferase, catalytic subunit): JGUZn3_RS11555 (WP_203413652.1, 341 aa)
- AllB, Dihydroorotase (COG0044; EC 3.5.2.3): JGUZn3_RS08135 (WP_203413056.1, 439 aa), JGUZn3_RS11560 (WP_203413653.1, 438 aa)
  (S)-dihydroorotate + H2O = N-carbamoyl-L-aspartate + H(+)
- PyrD, Dihydroorotate dehydrogenase (COG0167; EC 1.3.5.2): JGUZn3_RS09590 (WP_203413301.1, 368 aa)
  (S)-dihydroorotate + a quinone = orotate + a quinol
- PyrE, Orotate phosphoribosyltransferase (COG0461; EC 2.4.2.10): JGUZn3_RS00450 (WP_203413847.1, 251 aa)
  orotidine 5'-phosphate + diphosphate = orotate + 5-phospho-alpha-D-ribose 1-diphosphate
- PyrF, Orotidine-5'-phosphate decarboxylase (COG0284; EC 4.1.1.23): JGUZn3_RS01895 (WP_203414077.1, 235 aa)
  orotidine 5'-phosphate + H(+) = UMP + CO2
- Adk, Adenylate kinase (COG0563; EC 2.7.4.3): JGUZn3_RS00190 (WP_203413800.1, 217 aa)
  AMP + ATP = 2 ADP
- PyrH, Uridylate kinase (COG0528; EC 2.7.4.22): JGUZn3_RS07810 (WP_203412998.1, 244 aa)
  UMP + ATP = UDP + ADP
- Ndk, Nucleoside diphosphate kinase (COG0105; EC 2.7.4.6): JGUZn3_RS06735 (WP_203412808.1, 140 aa)
  (1) a ribonucleoside 5'-diphosphate + ATP = a ribonucleoside 5'-triphosphate + ADP. (2) a 2'-deoxyribonucleoside 5'-diphosphate + ATP = a 2'-deoxyribonucleoside 5'-triphosphate + ADP
- PyrG, CTP synthase (UTP-ammonia lyase) (COG0504; EC 6.3.4.2): JGUZn3_RS07535 (WP_203412951.1, 544 aa)
  UTP + L-glutamine + ATP + H2O = CTP + L-glutamate + ADP + phosphate + 2 H(+)
Not found in this genome: PyrC (COG0418)
